Organism: Alligator sinensis. Proteins placed by automatic annotation (unreviewed entries).

Member: molybdopterin synthase (EC 2.8.1.12). Genes: LOC102379010 (A0A1U7R4U6)
  2 [molybdopterin-synthase sulfur-carrier protein]-C-terminal-Gly-aminoethanethioate + cyclic pyranopterin phosphate + H2O = molybdopterin + 2 [molybdopterin-synthase sulfur-carrier protein]-C-terminal Gly-Gly + 2 H(+) [RHEA:26333]
Member: molybdopterin molybdotransferase (EC 2.10.1.1); molybdopterin adenylyltransferase (EC 2.7.7.75). Genes: GPHN (A0A3Q0GCF9)
  adenylyl-molybdopterin + molybdate = Mo-molybdopterin + AMP + H(+) [RHEA:35047]
  molybdopterin + ATP + H(+) = adenylyl-molybdopterin + diphosphate [RHEA:31331]
Member: cyclic pyranopterin monophosphate synthase (EC 4.6.1.17); GTP 3',8-cyclase (EC 4.1.99.22). Genes: MOCS1 (A0A1U8DDW2)
  (8S)-3',8-cyclo-7,8-dihydroguanosine 5'-triphosphate = cyclic pyranopterin phosphate + diphosphate [RHEA:49580]
  GTP + AH2 + S-adenosyl-L-methionine = (8S)-3',8-cyclo-7,8-dihydroguanosine 5'-triphosphate + 5'-deoxyadenosine + L-methionine + A + H(+) [RHEA:49576]
Other members. Genes: MOCS2 (A0A1U8DQB8)

Pathway: molybdopterin biosynthesis (cofactor biosynthesis) in Alligator sinensis.
